DTDP-L-rhamnose biosynthesis in Mycolicibacterium moriokaense

Class: Carbohydrate biosynthesis. Proteins placed by automatic annotation (unreviewed entries).

Member: dTDP-4-dehydrorhamnose 3,5-epimerase (EC 5.1.3.13). Genes: C8E89_11866 (A0A318HB71)
  dTDP-4-dehydro-6-deoxy-alpha-D-glucose = dTDP-4-dehydro-beta-L-rhamnose [RHEA:16969]
Other members. Genes: C8E89_11620 (A0A318HC82)
